Organism: Trifolium pratense
Source: MapMan bin assignment (PLAZA 5.0)

Genes assigned to this bin (1):
- TPR.G38550

MapMan bin: RNA biosynthesis > RNA polymerase II-dependent transcription > RNA polymerase-II assembly and nuclear import > nuclear import factor (GPN2/QQT1)
Identifier: 15.3.1.4
Parent bin: RNA biosynthesis > RNA polymerase II-dependent transcription > RNA polymerase-II assembly and nuclear import
